Pathway: Fluid shear stress and atherosclerosis - Delphinus delphis (saddleback dolphin)
KEGG pathway ddp05418
Organism: Delphinus delphis (saddleback dolphin) (Eukaryotes > Animals > Mammals > Artiodactyla)
Genes are placed on KEGG's reference pathway by orthology. The organism may not use every step.
Class: Human Diseases > Cardiovascular disease

Interactions and regulation (reference wiring, genes placed by orthology):
- Key: -> activation, -| inhibition, => induced expression, =| repressed expression, --- binding, -+- dissociation, ..> indirect effect, -/- lost interaction, ... state change.
- Tetrahydrobiopterin is linked to NOS3 (relation type not given)
- NOS3 -> Nitric oxide
- Heparan sulfate/Chondroitin sulfate/Hyaluronate --- GPC1/SDC1/SDC4
- GPC1/SDC1/SDC4 -> the complex of NOS3 + CAV1/CAV2/CAV3 + CALM3 group (CALM3, CALM1, CALML6, CALM2, 132418959 [CALM], 132419870 [CALM], 132431738 [CALM], 132440234 [CALM]) + HSP90AA1/HSP90AB1/HSP90B1 (indirect effect)
- Calcium cation -> NOS3 (indirect effect)
- KEAP1 -+- NFE2L2
- NFE2L2 => HMOX1; MGST2 group (MGST2, GSTA4, MGST1, MGST3, GSTO2, GSTP1, 132421842 [GST], 132431927 [GST], 132431930 [GST], 132434985 [GST], 132436049 [GST], 132436425 [GST], 132436426 [GST], 132436541 [GST], 132439639 [GST], 132429298 [GSTP]); NQO1; SQSTM1; TXN2/132427168 [TXN]; NOS3; NPPC; ASS1; THBD; PLAT
- PECAM1 -> PIK3CA group (PIK3CA, PIK3CB, PIK3CD, PIK3R3, PIK3R2, PIK3R1) (indirect effect)
- PIK3CA group -> AKT3/AKT2/AKT1; ITGA2B/ITGAV/ITGB3 (indirect effect)
- AKT3/AKT2/AKT1 -> NOS3 (phosphorylation)
- ITGA2B/ITGAV/ITGB3 -> SRC
- SRC -> PTK2 (phosphorylation)
- PTK2 -> AKT3/AKT2/AKT1 (indirect effect)
- PTK2 -> ARHGEF2
- ARHGEF2 -> RHOA
- RHOA -> ACTG1/ACTB/132439203 [ACTB_G1]
- the complex of CDH5 + KDR + CTNNB1 -> PRKAA1/PRKAA2; PIK3CA group (indirect effect)
- MAP2K5 -> MAPK7 (phosphorylation)
- MAPK7 -> NFE2L2 (phosphorylation)
- MEF2A/MEF2C => KLF2
- KLF2 => HMOX1; MGST2 group; NQO1; SQSTM1; TXN2/132427168 [TXN]; NOS3; NPPC; ASS1; THBD; PLAT
- KLF2 --- NFKB1/RELA
- NFKB1/RELA => MMP2/MMP9; CTSL/132427491 [CTSL]; 132415303 [CCL2]; VCAM1; ICAM1; SELE; TNF; IL1A/IL1B; IFNG; PDGFA/PDGFB; EDN1; VEGFA
- NFE2L2 -> DUSP1 (indirect effect)
- DUSP1 -| MAPK9/MAPK8; MAPK13 group (MAPK13, MAPK14, MAPK12, MAPK11) (phosphorylation)
- MAPK13 group -> FOS/JUN (phosphorylation)
- FOS/JUN => MMP2/MMP9; CTSL/132427491 [CTSL]; 132415303 [CCL2]; VCAM1; ICAM1; SELE; TNF; IL1A/IL1B; IFNG; PDGFA/PDGFB; EDN1; VEGFA
- MAPK9/MAPK8 -> FOS/JUN (phosphorylation)
- the complex of CDH5 + PECAM1 + KDR -> ITGAV/ITGB3 (indirect effect)
- ITGAV/ITGB3 -> NFKB1/RELA (indirect effect)
- TNFRSF1A -> MAP3K7; MAP3K5 (indirect effect)
- MAP3K7 -> IKBKG/CHUK/IKBKB (phosphorylation)
- IKBKG/CHUK/IKBKB -> NFKB1/RELA (indirect effect)
- MAP3K5 -> MAP2K4/MAP2K7; MAP2K4/MAP2K6 (phosphorylation)
- MAP2K4/MAP2K6 -> MAPK13 group (phosphorylation)
- MAP2K4/MAP2K7 -> MAPK9/MAPK8 (phosphorylation)
- IL1R1/IL1R2 -> MAP3K7; MAP3K5 (indirect effect)
- TP53 --- SUMO2/132419561 [SUMO]
- BMP4 -> BMPR2 group (BMPR2, ACVR2A, ACVR2B, ACVR1, BMPR1A, BMPR1B)
- BMPR2 group -> the complex of NOX1 + CYBA + NCF1 + NCF2 + RAC1/RAC2/RAC3 (indirect effect)
- the complex of NOX1 + CYBA + NCF1 + NCF2 + RAC1/RAC2/RAC3 -> Superoxide (indirect effect)
- Peroxynitrite -> PRKCZ (indirect effect)
- PRKCZ -| MAPK7 (phosphorylation)
- PRKCZ --- PIAS4
- the complex of PIAS4 + PRKCZ -> the complex of TP53 + SUMO2/132419561 [SUMO]
- TP53 -| BCL2 (indirect effect)

Genes:
- NQO1 (132416065): (RefSeq) LOW QUALITY PROTEIN: NAD(P)H dehydrogenase [quinone] 1 [K00355; EC 1.6.5.2]
- HMOX1 (132434042): (RefSeq) heme oxygenase 1 [K00510; EC 1.14.14.18]
- 132421842: glutathione S-transferase Mu 3 [K00799; EC 2.5.1.18]
- MGST2 (132425308): (RefSeq) microsomal glutathione S-transferase 2 [K00799; EC 2.5.1.18]
- 132431927: glutathione S-transferase A2 [K00799; EC 2.5.1.18]
- GSTA4 (132431928): (RefSeq) glutathione S-transferase A4 isoform X1 [K00799; EC 2.5.1.18]
- 132431930: glutathione S-transferase A2-like [K00799; EC 2.5.1.18]
- MGST1 (132433520): (RefSeq) microsomal glutathione S-transferase 1 isoform X1 [K00799; EC 2.5.1.18]
- 132434985: LOW QUALITY PROTEIN: glutathione S-transferase Mu 1-like [K00799; EC 2.5.1.18]
- 132436049: glutathione S-transferase theta-3-like isoform X1 [K00799; EC 2.5.1.18]
- 132436425: glutathione S-transferase theta-4 [K00799; EC 2.5.1.18]
- 132436426: glutathione S-transferase theta-2-like [K00799; EC 2.5.1.18]
- 132436541: LOW QUALITY PROTEIN: glutathione S-transferase theta-1-like [K00799; EC 2.5.1.18]
- MGST3 (132439021): (RefSeq) glutathione S-transferase 3, mitochondrial isoform X1 [K00799; EC 2.5.1.18]
- 132439639: glutathione S-transferase omega-1 isoform X1 [K00799; EC 2.5.1.18]
- GSTO2 (132439640): (RefSeq) glutathione S-transferase omega-2 [K00799; EC 2.5.1.18]
- PIK3CA (132424916): (RefSeq) phosphatidylinositol 4,5-bisphosphate 3-kinase catalytic subunit alpha isoform [K00922; EC 2.7.1.153]
- PIK3CB (132425021): (RefSeq) phosphatidylinositol 4,5-bisphosphate 3-kinase catalytic subunit beta isoform [K00922; EC 2.7.1.153]
- PIK3CD (132426919): (RefSeq) phosphatidylinositol 4,5-bisphosphate 3-kinase catalytic subunit delta isoform [K00922; EC 2.7.1.153]
- PLAT (132417651): (RefSeq) tissue-type plasminogen activator [K01343; EC 3.4.21.68]
- CTSL (132426721): (RefSeq) procathepsin L isoform X1 [K01365; EC 3.4.22.15]
- 132427491: procathepsin L [K01365; EC 3.4.22.15]
- MMP2 (132417178): (RefSeq) 72 kDa type IV collagenase [K01398; EC 3.4.24.24]
- MMP9 (132438467): (RefSeq) matrix metalloproteinase-9 [K01403; EC 3.4.24.35]
- ASS1 (132426994): (RefSeq) argininosuccinate synthase [K01940; EC 6.3.4.5]
- CTNNB1 (132432205): catenin beta 1 [K02105]
- BCL2 (132436327): apoptosis regulator Bcl-2 [K02161]
- CALM3 (132416799): (RefSeq) calmodulin-3 [K02183]
- 132418959: calmodulin-like [K02183]
- 132419870: calmodulin-like [K02183]
- CALM1 (132420053): (RefSeq) calmodulin-1 [K02183]
- 132431738: calmodulin-1-like [K02183]
- CALML6 (132434171): (RefSeq) calmodulin-like protein 6 [K02183]
- CALM2 (132434924): (RefSeq) calmodulin-2 [K02183]
- 132440234: calmodulin-1-like [K02183]
- NFKB1 (132425770): nuclear factor NF-kappa-B p105 subunit [K02580]
- PIK3R3 (132420358): phosphoinositide-3-kinase regulatory subunit alpha/beta/delta [K02649]
- PIK3R2 (132422912): phosphoinositide-3-kinase regulatory subunit alpha/beta/delta [K02649]
- PIK3R1 (132423528): phosphoinositide-3-kinase regulatory subunit alpha/beta/delta [K02649]
- TNF (132431776): tumor necrosis factor [K03156]
- TNFRSF1A (132433434): tumor necrosis factor receptor superfamily member 1A isoform X1 [K03158]
- 132427168: thioredoxin [K03671]
- TXN2 (132433318): thioredoxin [K03671]
- THBD (132437820): thrombomodulin [K03907]
- HSP90AA1 (132419981): molecular chaperone HtpG [K04079]
- HSP90AB1 (132431962): molecular chaperone HtpG [K04079]
- PDGFA (132438917): platelet-derived growth factor subunit A [K04359]
- FOS (132420103): proto-oncogene protein c-fos [K04379]
- IL1A (132435593): interleukin-1 alpha [K04383]
- IL1R1 (132435177): interleukin-1 receptor type 1 isoform X1 [K04386]
- IL1R2 (132435558): interleukin-1 receptor type 2 [K04387]
- RAC1 (132438343): Ras-related C3 botulinum toxin substrate 1 [K04392]
- MAP3K5 (132436900): (RefSeq) mitogen-activated protein kinase kinase kinase 5 isoform X1 [K04426; EC 2.7.11.25]
- MAP3K7 (132437051): (RefSeq) mitogen-activated protein kinase kinase kinase 7 isoform X1 [K04427; EC 2.7.11.25]
- MAP2K4 (132414195): (RefSeq) dual specificity mitogen-activated protein kinase kinase 4 isoform X1 [K04430; EC 2.7.12.2]
- MAP2K7 (132422718): (RefSeq) dual specificity mitogen-activated protein kinase kinase 7 isoform X1 [K04431; EC 2.7.12.2]
- MAP2K6 (132414985): (RefSeq) dual specificity mitogen-activated protein kinase kinase 6 isoform X1 [K04433; EC 2.7.12.2]
- MAPK9 (132423002): (RefSeq) mitogen-activated protein kinase 9 isoform X1 [K04440; EC 2.7.11.24]
- MAPK8 (132439873): (RefSeq) mitogen-activated protein kinase 8 isoform X1 [K04440; EC 2.7.11.24]
- MAPK13 (132432049): (RefSeq) mitogen-activated protein kinase 13 isoform X1 [K04441; EC 2.7.11.24]
- MAPK14 (132432051): (RefSeq) mitogen-activated protein kinase 14 isoform X1 [K04441; EC 2.7.11.24]
- MAPK12 (132434173): (RefSeq) mitogen-activated protein kinase 12 isoform X1 [K04441; EC 2.7.11.24]
- MAPK11 (132434174): (RefSeq) mitogen-activated protein kinase 11 isoform X1 [K04441; EC 2.7.11.24]
- JUN (132432422): transcription factor AP-1 [K04448]
- TP53 (132415287): (RefSeq) cellular tumor antigen p53 [K04451]
- MEF2C (132423433): MADS-box transcription enhancer factor 2C [K04454]
- AKT3 (132414392): (RefSeq) RAC-gamma serine/threonine-protein kinase isoform X1 [K04456; EC 2.7.11.1]
- AKT2 (132416502): (RefSeq) RAC-beta serine/threonine-protein kinase [K04456; EC 2.7.11.1]
- AKT1 (132419946): (RefSeq) RAC-alpha serine/threonine-protein kinase isoform X1 [K04456; EC 2.7.11.1]
- MAP2K5 (132420877): (RefSeq) dual specificity mitogen-activated protein kinase kinase 5 isoform X1 [K04463; EC 2.7.12.2]
- MAPK7 (132415257): (RefSeq) mitogen-activated protein kinase 7 isoform X1 [K04464; EC 2.7.11.24]
- CHUK (132439705): (RefSeq) inhibitor of nuclear factor kappa-B kinase subunit alpha isoform X1 [K04467; EC 2.7.11.10]
- RHOA (132432289): Ras homolog gene family, member A [K04513]
- IL1B (132435596): interleukin-1 beta isoform X1 [K04519]
- BMP4 (132419547): bone morphogenetic protein 4 isoform X1 [K04662]
- ACVR2A (132428652): activin receptor type-2A isoform X1 [K04670; EC 2.7.11.30]
- BMPR2 (132428430): bone morphogenetic protein receptor type-2 [K04671; EC 2.7.11.30]
- BMPR1A (132439879): bone morphogenetic protein receptor type-1A [K04673; EC 2.7.11.30]
- ACVR1 (132428622): activin receptor type-1 [K04675; EC 2.7.11.30]
- IFNG (132433235): interferon gamma [K04687]
- RELA (132430078): transcription factor p65 [K04735]
- TRPV4 (132436496): transient receptor potential cation channel subfamily V member 4 [K04973]
- KDR (132425967): (RefSeq) vascular endothelial growth factor receptor 2 isoform X1 [K05098; EC 2.7.10.1]
- VEGFA (132431883): vascular endothelial growth factor A [K05448]
- NFE2L2 (132428536): nuclear factor erythroid 2-related factor 2 [K05638]
- ACTG1 (132414321): (RefSeq) actin, cytoplasmic 2 [K05692]
- ACTB (132438365): (RefSeq) actin, cytoplasmic 1 [K05692]
- 132439203: actin, cytoplasmic 1-like [K05692]
- SRC (132437567): (RefSeq) proto-oncogene tyrosine-protein kinase Src isoform X1 [K05704; EC 2.7.10.2]
- PTK2 (132413296): (RefSeq) focal adhesion kinase 1 isoform X1 [K05725; EC 2.7.10.2]
- SDC1 (132435099): syndecan 1 [K06257]
- CAV1 (132431153): caveolin 1 [K06278]
- PECAM1 (132415177): platelet/endothelial cell adhesion molecule [K06471]
- ITGA2B (132414954): integrin alpha 2B [K06476]
- ITGAV (132428504): integrin alpha V [K06487]
- ICAM1 (132422751): intercellular adhesion molecule 1 [K06490]
- ITGB3 (132415347): integrin beta 3 [K06493]
- SELE (132423525): selectin, endothelial cell [K06494]
- VCAM1 (132434657): vascular cell adhesion molecule 1 [K06527]
- CDH5 (132417122): cadherin 5, type 2, VE-cadherin [K06533]
- PRKAA1 (132423612): (RefSeq) 5'-AMP-activated protein kinase catalytic subunit alpha-1 isoform X1 [K07198; EC 2.7.11.31]
- PRKAA2 (132432404): (RefSeq) 5'-AMP-activated protein kinase catalytic subunit alpha-2 isoform X1 [K07198; EC 2.7.11.31]
- IKBKB (132417621): (RefSeq) inhibitor of nuclear factor kappa-B kinase subunit beta isoform X1 [K07209; EC 2.7.11.10]
- IKBKG (132418542): inhibitor of nuclear factor kappa-B kinase subunit gamma [K07210]
- RAC2 (132434054): Ras-related C3 botulinum toxin substrate 2 [K07860]
- RAC3 (132414828): Ras-related C3 botulinum toxin substrate 3 [K07861]
- NOX1 (132418834): NADPH oxidase 1 [K08008]
- CYBA (132415948): cytochrome b-245, alpha polypeptide [K08009]
- NCF2 (132423981): neutrophil cytosolic factor 2 [K08010]
- NCF1 (132438846): neutrophil cytosolic factor 1 [K08011]
- GPC1 (132428257): glypican 1 [K08107]
- MEF2A (132420763): MADS-box transcription enhancer factor 2A [K09260]
- HSP90B1 (132434005): heat shock protein 90kDa beta [K09487]
- KEAP1 (132422760): kelch-like protein 19 [K10456]
- SUMO2 (132415392): small ubiquitin-related modifier 2 [K12160]
- 132419561: small ubiquitin-related modifier 2-like [K12160]
- NPPC (132427951): natriuretic peptide C [K12336]
- ARHGEF2 (132437943): Rho guanine nucleotide exchange factor 2 [K12791]
- CAV2 (132431152): caveolin 2 [K12958]
- CAV3 (132432479): caveolin 3 [K12959]
- NOS3 (132431299): (RefSeq) nitric oxide synthase 3 [K13242; EC 1.14.13.39]
- BMPR1B (132425288): bone morphogenetic protein receptor type-1B isoform X1 [K13578; EC 2.7.11.30]
- ACVR2B (132432163): activin receptor type-2B [K13596; EC 2.7.11.30]
- SQSTM1 (132422998): sequestosome 1 [K14381]
- 132415303: C-C motif chemokine 2 [K14624]
- PIAS4 (132422630): (RefSeq) E3 SUMO-protein ligase PIAS4 [K16065; EC 2.3.2.27]
- SDC4 (132437519): syndecan 4 [K16338]
- EDN1 (132431814): endothelin-1 [K16366]
- PDGFB (132433343): platelet-derived growth factor subunit B [K17386]
- KLF2 (132422940): krueppel-like factor 2 [K17845]
- PRKCZ (132426216): (RefSeq) protein kinase C zeta type isoform X1 [K18952; EC 2.7.11.13]
- DUSP1 (132423057): (RefSeq) dual specificity protein phosphatase 1 [K21278; EC 3.1.3.16, 3.1.3.48]
- GSTP1 (132429297): (RefSeq) glutathione S-transferase P [K23790; EC 2.5.1.18]
- 132429298: glutathione S-transferase P [K23790; EC 2.5.1.18]
